Glycerol degradation via glycerol kinase pathway in Jeotgalicoccus halotolerans

Class: Polyol metabolism. Proteins placed by automatic annotation (unreviewed entries).

Sub-pathway: sn-glycerol 3-phosphate from glycerol
Step 1 of 1: glycerol kinase (EC 2.7.1.30). Genes: glpK (DFR63_0171, A0A3E0B2U9)
  glycerol + ATP = sn-glycerol 3-phosphate + ADP + H(+) [RHEA:21644]

Sub-pathway: glycerone phosphate from sn-glycerol 3-phosphate (anaerobic route)
Step 1 of 1: glycerol-3-phosphate dehydrogenase (EC 1.1.5.3). Genes: DFR63_1865 (A0A3E0AUT2), DFR63_0172 (A0A3E0B2U8)
  a quinone + sn-glycerol 3-phosphate = dihydroxyacetone phosphate + a quinol [RHEA:18977]
